Secondary metabolism > terpenoids > methylerythritol phosphate (MEP) pathway > 1-deoxy-d-xylulose 5-phosphate import
Davidia involucrata, MapMan bin assignment (PLAZA 5.0)

Identifier: 9.1.2.1
Parent bin: Secondary metabolism > terpenoids > methylerythritol phosphate (MEP) pathway
Child terms with annotated genes: Secondary metabolism > terpenoids > methylerythritol phosphate (MEP) pathway > 1-deoxy-d-xylulose 5-phosphate import > D-xylulose kinase (2); Secondary metabolism > terpenoids > methylerythritol phosphate (MEP) pathway > 1-deoxy-d-xylulose 5-phosphate import > D-xylulose 5-phosphate transporter (1)

Secondary metabolism > terpenoids > methylerythritol phosphate (MEP) pathway > 1-deoxy-d-xylulose 5-phosphate import > D-xylulose kinase (2):
- Dinv44906
- Dinv22032

Secondary metabolism > terpenoids > methylerythritol phosphate (MEP) pathway > 1-deoxy-d-xylulose 5-phosphate import > D-xylulose 5-phosphate transporter (1):
- Dinv43968
